A KEGG organism pathway
Organism: Pantoea alfalfae (Prokaryotes > Bacteria > Enterobacteria > Pantoea)
Projected from a reference pathway through KEGG orthologs, so not all of it need apply to this organism.

## Reaction sequence 1
(1) D-Erythrose 4-phosphate <=> 4-Phospho-D-erythronate. D-Erythrose 4-phosphate + NAD+ + H2O <=> 4-Phospho-D-erythronate + NADH + H+ (R01825, EC 1.2.1.72). Catalysed by D-erythrose 4-phosphate dehydrogenase: epd (K6R05_03675).
(2) 4-Phospho-D-erythronate <=> 2-Oxo-3-hydroxy-4-phosphobutanoate. 4-Phospho-D-erythronate + NAD+ <=> 2-Oxo-3-hydroxy-4-phosphobutanoate + NADH + H+ (R04210, EC 1.1.1.290). Catalysed by erythronate-4-phosphate dehydrogenase: pdxB (K6R05_05915).
(3) 2-Oxo-3-hydroxy-4-phosphobutanoate <=> O-Phospho-4-hydroxy-L-threonine. O-Phospho-4-hydroxy-L-threonine + 2-Oxoglutarate <=> 2-Oxo-3-hydroxy-4-phosphobutanoate + L-Glutamate (R05085, EC 2.6.1.52). Catalysed by phosphoserine aminotransferase: serC (K6R05_12570).
(4) O-Phospho-4-hydroxy-L-threonine => 2-Amino-3-oxo-4-phosphonooxybutyrate. O-Phospho-4-hydroxy-L-threonine + NAD+ <=> 2-Amino-3-oxo-4-phosphonooxybutyrate + NADH + H+ (R05681, EC 1.1.1.262). Catalysed by 4-hydroxythreonine-4-phosphate dehydrogenase: pdxA (K6R05_15720).
(5) 2-Amino-3-oxo-4-phosphonooxybutyrate => 3-Amino-2-oxopropyl phosphate. 2-Amino-3-oxo-4-phosphonooxybutyrate <=> 3-Amino-2-oxopropyl phosphate + CO2 (R07406, EC 1.1.1.262). Catalysed by 4-hydroxythreonine-4-phosphate dehydrogenase: pdxA.
(6) 3-Amino-2-oxopropyl phosphate => Pyridoxine phosphate. 3-Amino-2-oxopropyl phosphate + 1-Deoxy-D-xylulose 5-phosphate <=> Pyridoxine phosphate + Orthophosphate + 2 H2O (R05838, EC 2.6.99.2). Catalysed by pyridoxine 5-phosphate synthase: pdxJ (K6R05_04980).
(7) Pyridoxine phosphate => Pyridoxal phosphate. Pyridoxine phosphate + Oxygen <=> Hydrogen peroxide + Pyridoxal phosphate (R00278, EC 1.4.3.5). Catalysed by pyridoxamine 5'-phosphate oxidase: pdxH (K6R05_10190), K6R05_20130.

## Further reactions
O-Phospho-4-hydroxy-L-threonine => 4-Hydroxy-L-threonine. O-Phospho-4-hydroxy-L-threonine + H2O <=> 4-Hydroxy-L-threonine + Orthophosphate (R05086, EC 4.2.3.1). Catalysed by threonine synthase: thrC (K6R05_15845).
Pyridoxine <=> Pyridoxal. Pyridoxine + NADP+ <=> Pyridoxal + NADPH + H+ (R01708, EC 1.1.1.65). Catalysed by pyridoxine 4-dehydrogenase: K6R05_18990.
Pyridoxal => Pyridoxal phosphate. ATP + Pyridoxal <=> ADP + Pyridoxal phosphate (R00174, EC 2.7.1.35). Catalysed by pyridoxine kinase: pdxY (K6R05_10180).
Pyridoxine <=> Pyridoxal. Pyridoxine + Oxygen <=> Pyridoxal + Hydrogen peroxide (R01711, EC 1.4.3.5). Catalysed by pyridoxamine 5'-phosphate oxidase: pdxH, K6R05_20130.
Pyridoxine => Pyridoxine phosphate. ATP + Pyridoxine <=> ADP + Pyridoxine phosphate (R01909, EC 2.7.1.35). Catalysed by pyridoxine kinase: pdxY.
Pyridoxamine phosphate => Pyridoxal phosphate. Pyridoxamine phosphate + H2O + Oxygen <=> Pyridoxal phosphate + Ammonia + Hydrogen peroxide (R00277, EC 1.4.3.5). Catalysed by pyridoxamine 5'-phosphate oxidase: pdxH, K6R05_20130.
Pyridoxamine <=> Pyridoxal. Pyridoxamine + H2O + Oxygen <=> Pyridoxal + Ammonia + Hydrogen peroxide (R01710, EC 1.4.3.5). Catalysed by pyridoxamine 5'-phosphate oxidase: pdxH, K6R05_20130.
Pyridoxamine => Pyridoxamine phosphate. ATP + Pyridoxamine <=> ADP + Pyridoxamine phosphate (R02493, EC 2.7.1.35). Catalysed by pyridoxine kinase: pdxY.

The pathway described above: Vitamin B6 metabolism - Pantoea alfalfae
KEGG pathway palf00750
Class: Metabolism > Metabolism of cofactors and vitamins

## Modules complete in this genome
Pyridoxal phosphate biosynthesis, erythrose-4P => pyridoxal-P (M00124)
